Disease: tetraamelia syndrome
Species: Mus musculus
Database: Rat Genome Database disease ontology annotations
Description: A syndrome characterized by rudimentary or absent appendages and anomalies involving the cranium and face, urogenital system, anorectum, heart, lungs, skeleton, and/or central nervous system.
Identifier: DOID:0112191
Synonyms: TETAMS; tetra-amelia; Tetraamelia Multiple Malformations; tetraamelia-multiple malformations syndrome; tetra-amelia syndrome; Zimmer phocomelia
Parent terms: is a syndrome; is a Ectromelia; is a Multiple Abnormalities
Child terms with annotated genes: tetraamelia syndrome 1 (1); tetraamelia syndrome 2 (1)
Evidence codes: ISO sequence orthology

Genes annotated directly (1):
- Rspo2 (R-spondin 2): ISO from ClinVar PMID:25741868

Further genes annotated to more specific terms (1):
Wnt3
